AGORA2 Lactobacillus algidus CMTALT10: Transport, extracellular
Organism: Lactobacillus algidus CMTALT10
123 reactions and 72 genes.
Reactions are grouped by the subsystem they have in other AGORA2 strains.

- 4-hydroxybenzoate [extracellular] + H+ [extracellular] <=> 4-hydroxybenzoate [cytoplasm] + H+ [cytoplasm]. 4-Hydroxybenzoate transport via proton symport, no gene assigned. MetaNetX MNXR5264.
- Acetaldehyde [extracellular] <=> Acetaldehyde [cytoplasm]. Acetaldehyde Reversible Transport, no gene assigned. MetaNetX MNXR95212.
- N-acetyl-D-glucosamine [extracellular] + Phosphoenolpyruvate [cytoplasm] => N-acetyl-D-glucosamine 6-phosphate(2-) [cytoplasm] + Pyruvate [cytoplasm]. N-Acetyl-D-glucosamine transport via PEP:Pyr PTS (EC 2.7.1.69), encoded by LALCM10_RS04835 and LALCM10_RS04835 and unknown gene and LALCM10_RS03455. MetaNetX MNXR81468.
- Acetate [extracellular] <=> Acetate [cytoplasm]. acetate transporter, no gene assigned.
- L-alanyl-L-aspartate [extracellular] + ATP [cytoplasm] + H2O [cytoplasm] => ADP [cytoplasm] + L-alanyl-L-aspartate [cytoplasm] + H+ [cytoplasm] + phosphate [cytoplasm]. L-alanyl-L-aspartate transport via ABC system, encoded by LALCM10_RS06745 or LALCM10_RS06735 or LALCM10_RS06740 or LALCM10_RS04465 or LALCM10_RS06725. MetaNetX MNXR66728.
- L-alanyl-L-glutamine [extracellular] + ATP [cytoplasm] + H2O [cytoplasm] => ADP [cytoplasm] + L-alanyl-L-glutamine [cytoplasm] + H+ [cytoplasm] + phosphate [cytoplasm]. L-alanyl-L-glutamine transport via ABC system, encoded by LALCM10_RS06745 or LALCM10_RS06735 or LALCM10_RS06740 or LALCM10_RS04465 or LALCM10_RS06725. MetaNetX MNXR66733.
- L-alanyl-L-glutamate [extracellular] + ATP [cytoplasm] + H2O [cytoplasm] => ADP [cytoplasm] + L-alanyl-L-glutamate [cytoplasm] + H+ [cytoplasm] + phosphate [cytoplasm]. L-alanyl-L-glutamate transport via ABC system, encoded by LALCM10_RS06745 or LALCM10_RS06735 or LALCM10_RS06740 or LALCM10_RS04465 or LALCM10_RS06725. MetaNetX MNXR27782.
- L-alanylglycine [extracellular] + ATP [cytoplasm] + H2O [cytoplasm] => ADP [cytoplasm] + L-alanylglycine [cytoplasm] + H+ [cytoplasm] + phosphate [cytoplasm]. L-alanylglycine transport via ABC system, encoded by LALCM10_RS06745 or LALCM10_RS06735 or LALCM10_RS06740 or LALCM10_RS06725 or LALCM10_RS04465. MetaNetX MNXR66734.
- L-alanyl-L-histidine [extracellular] + ATP [cytoplasm] + H2O [cytoplasm] => ADP [cytoplasm] + L-alanyl-L-histidine [cytoplasm] + H+ [cytoplasm] + phosphate [cytoplasm]. L-alanyl-L-histidine transport via ABC system, encoded by LALCM10_RS06745 or LALCM10_RS06735 or LALCM10_RS06740 or LALCM10_RS04465 or LALCM10_RS06725. MetaNetX MNXR66735.
- L-alanyl-L-leucine [extracellular] + ATP [cytoplasm] + H2O [cytoplasm] => ADP [cytoplasm] + L-alanyl-L-leucine [cytoplasm] + H+ [cytoplasm] + phosphate [cytoplasm]. L-alanyl-L-leucine transport via ABC system, encoded by LALCM10_RS06745 or LALCM10_RS06735 or LALCM10_RS06740 or LALCM10_RS06725 or LALCM10_RS04465. MetaNetX MNXR66736.
- L-alanyl-L-threonine [extracellular] + ATP [cytoplasm] + H2O [cytoplasm] => ADP [cytoplasm] + L-alanyl-L-threonine [cytoplasm] + H+ [cytoplasm] + phosphate [cytoplasm]. L-alanyl-L-threonine transport via ABC system, encoded by LALCM10_RS06745 or LALCM10_RS06735 or LALCM10_RS06740 or LALCM10_RS06725 or LALCM10_RS04465. MetaNetX MNXR79909.
- Arbutin [extracellular] + Phosphoenolpyruvate [cytoplasm] => Arbutin 6-phosphate [cytoplasm] + Pyruvate [cytoplasm]. arbutin transport via PEP:Pyr PTS, encoded by (LALCM10_RS05145 or LALCM10_RS03825) and (LALCM10_RS03825 or LALCM10_RS05145) and unknown gene and LALCM10_RS03455 and (LALCM10_RS05145 or LALCM10_RS03825). MetaNetX MNXR27756.
- L-arabinose [extracellular] + ATP [cytoplasm] + H2O [cytoplasm] => ADP [cytoplasm] + L-arabinose [cytoplasm] + H+ [cytoplasm] + phosphate [cytoplasm]. L-arabinose transport via ABC system (EC 3.6.3.17), no gene assigned. MetaNetX MNXR774.
- L-arabinose [extracellular] + H+ [extracellular] <=> L-arabinose [cytoplasm] + H+ [cytoplasm]. L-arabinose transport via proton symport, encoded by LALCM10_RS05055. MetaNetX MNXR775.
- L-asparagine [extracellular] + H+ [extracellular] <=> L-asparagine [cytoplasm] + H+ [cytoplasm]. L-asparagine reversible transport via proton symport, no gene assigned. MetaNetX MNXR849.
- ATP [cytoplasm] + Biotin [extracellular] + H2O [cytoplasm] => ADP [cytoplasm] + Biotin [cytoplasm] + H+ [cytoplasm] + phosphate [cytoplasm]. Biotin transport via ABC system, encoded by LALCM10_RS04480. MetaNetX MNXR27598.
- calcium(2+) [extracellular] + H+ [cytoplasm] => calcium(2+) [cytoplasm] + H+ [extracellular]. Calcium transport via proton antiport, irreversible, no gene assigned. MetaNetX MNXR1036.
- ATP [cytoplasm] + Cadmium [cytoplasm] + H2O [cytoplasm] => ADP [cytoplasm] + Cadmium [extracellular] + H+ [cytoplasm] + phosphate [cytoplasm]. cadmium transport out via ABC system (EC 3.6.3.3, 3.6.3.46), encoded by LALCM10_RS03780 or LALCM10_RS04505. MetaNetX MNXR19981.
- cellobiose [extracellular] + Phosphoenolpyruvate [cytoplasm] => 6-Phospho-beta-D-glucosyl-(1,4)-D-glucose [cytoplasm] + Pyruvate [cytoplasm]. cellobiose transport via PEPPyr PTS, encoded by ((LALCM10_RS05005 or LALCM10_RS03145 or LALCM10_RS06900 or LALCM10_RS04805) and LALCM10_RS04810) or LALCM10_RS04815. MetaNetX MNXR66727.
- ATP [cytoplasm] + L-cysteinylglycine [extracellular] + H2O [cytoplasm] => ADP [cytoplasm] + L-cysteinylglycine [cytoplasm] + H+ [cytoplasm] + phosphate [cytoplasm]. L-cysteinylglycine transport via ABC system, encoded by LALCM10_RS06745 or LALCM10_RS06735 or LALCM10_RS06740 or LALCM10_RS04465 or LALCM10_RS06725. MetaNetX MNXR1130.
- ATP [cytoplasm] + Choline [extracellular] + H2O [cytoplasm] => ADP [cytoplasm] + Choline [cytoplasm] + H+ [cytoplasm] + phosphate [cytoplasm]. choline transport via ABC system, encoded by LALCM10_RS00855 and LALCM10_RS00845 and LALCM10_RS00850 and LALCM10_RS00840. MetaNetX MNXR1145.
- Choline [extracellular] + H+ [extracellular] <=> Choline [cytoplasm] + H+ [cytoplasm]. choline transport via proton symport, reversible, encoded by LALCM10_RS04025. MetaNetX MNXR1146.
- ATP [cytoplasm] + Choline sulfate [extracellular] + H2O [cytoplasm] => ADP [cytoplasm] + Choline sulfate [cytoplasm] + H+ [cytoplasm] + phosphate [cytoplasm]. Choline ABC transport, encoded by LALCM10_RS00850 and LALCM10_RS00840 and LALCM10_RS00855 and LALCM10_RS00845. MetaNetX MNXR1157.
- CO2 [extracellular] <=> CO2 [cytoplasm]. CO2 Transporter via Diffusion, no gene assigned. MetaNetX MNXR96810.
- Co2+ [cytoplasm] <=> Co2+ [extracellular]. cobalt transport in/out via permease (no H+), encoded by LALCM10_RS02440. MetaNetX MNXR82021.
- ATP [cytoplasm] + L-Carnitine [extracellular] + H2O [cytoplasm] => ADP [cytoplasm] + L-Carnitine [cytoplasm] + H+ [cytoplasm] + phosphate [cytoplasm]. L-carnitine transport via ABC system, encoded by LALCM10_RS00840 and LALCM10_RS00850 and LALCM10_RS00845 and LALCM10_RS00855. MetaNetX MNXR93923.
- D-alanine [extracellular] + H+ [extracellular] <=> D-alanine [cytoplasm] + H+ [cytoplasm]. D-Alanine Transport via Proton Symport, encoded by LALCM10_RS07595 or (unknown gene and LALCM10_RS07595). MetaNetX MNXR97135.
- meso-2,6-Diaminoheptanedioate [extracellular] + ATP [cytoplasm] + H2O [cytoplasm] => meso-2,6-Diaminoheptanedioate [cytoplasm] + ADP [cytoplasm] + H+ [cytoplasm] + phosphate [cytoplasm]. M-diaminopimelic acid ABC transport, no gene assigned. MetaNetX MNXR1433.
- ATP [cytoplasm] + 2-deoxy-D-ribose [extracellular] + H2O [cytoplasm] => ADP [cytoplasm] + 2-deoxy-D-ribose [cytoplasm] + H+ [cytoplasm] + phosphate [cytoplasm]. Deoxyribose transport via ABC system, encoded by unknown genes and LALCM10_RS05315 and unknown gene. MetaNetX MNXR53371.
- H+ [extracellular] + D-serine [extracellular] <=> H+ [cytoplasm] + D-serine [cytoplasm]. d_Serine transport via proton symport, encoded by LALCM10_RS07595. MetaNetX MNXR1803.
- H+ [extracellular] + D-lactate [extracellular] <=> H+ [cytoplasm] + D-lactate [cytoplasm]. D-Lactate Transport via Proton Symport, no gene assigned. MetaNetX MNXR97838.
- Ethanol [extracellular] + H+ [extracellular] <=> Ethanol [cytoplasm] + H+ [cytoplasm]. ethanol reversible transport via proton symport, no gene assigned.
- ATP [cytoplasm] + Fe2+ [extracellular] + H2O [cytoplasm] => ADP [cytoplasm] + Fe2+ [cytoplasm] + H+ [cytoplasm] + phosphate [cytoplasm]. iron (II) transport via ABC system, no gene assigned. MetaNetX MNXR2211.
- ATP [cytoplasm] + Fe3+ [extracellular] + H2O [cytoplasm] => ADP [cytoplasm] + Fe3+ [cytoplasm] + H+ [cytoplasm] + phosphate [cytoplasm]. iron (III) transport via ABC system (EC 3.6.3.30), no gene assigned. MetaNetX MNXR2227.
- Folate [extracellular] + H+ [extracellular] <=> Folate [cytoplasm] + H+ [cytoplasm]. Folate Transport via Proton Symport, no gene assigned. MetaNetX MNXR99612.
- Formate [extracellular] <=> Formate [cytoplasm]. formate transport via diffusion, no gene assigned.
- D-Fructose [extracellular] + Phosphoenolpyruvate [cytoplasm] => D-Fructose 1-phosphate [cytoplasm] + Pyruvate [cytoplasm]. D-fructose transport via PEP:Pyr PTS, encoded by unknown gene and LALCM10_RS03455 and LALCM10_RS02110 and LALCM10_RS02110 and LALCM10_RS02110. MetaNetX MNXR82881.
- galactitol [extracellular] + Phosphoenolpyruvate [cytoplasm] => Galactitol 1-phosphate [cytoplasm] + Pyruvate [cytoplasm]. Galactitol transport via PEP:Pyr PTS, encoded by unknown gene and LALCM10_RS03455 and unknown genes. MetaNetX MNXR2532.
- D-Galactose [extracellular] + 2 H+ [extracellular] <=> D-Galactose [cytoplasm] + 2 H+ [cytoplasm]. D-Galactose Transport via Proton Symport, encoded by LALCM10_RS05055. MetaNetX MNXR100027.
- D-Glucosamine [extracellular] + Phosphoenolpyruvate [cytoplasm] => D-Glucosamine 6-phosphate [cytoplasm] + Pyruvate [cytoplasm]. D-glucosamine transport via PEP:Pyr PTS, encoded by LALCM10_RS03455 and unknown gene. MetaNetX MNXR2545.
- D-gluconate [extracellular] + H+ [extracellular] <=> D-gluconate [cytoplasm] + H+ [cytoplasm]. D-gluconate transport via proton symport, reversible, encoded by LALCM10_RS01780. MetaNetX MNXR2667.
- D-glucose [extracellular] + Phosphoenolpyruvate [cytoplasm] => D-Glucose 6-phosphate [cytoplasm] + Pyruvate [cytoplasm]. D-glucose transport via PEP:Pyr PTS, encoded by (LALCM10_RS03875 and LALCM10_RS03875 and LALCM10_RS03875) or (LALCM10_RS03875 and LALCM10_RS03875 and LALCM10_RS03455 and LALCM10_RS03875 and unknown gene). MetaNetX MNXR93928.
- ATP [cytoplasm] + L-glutamine [extracellular] + H2O [cytoplasm] => ADP [cytoplasm] + L-glutamine [cytoplasm] + H+ [cytoplasm] + phosphate [cytoplasm]. L-glutamine transport via ABC system (EC 3.6.3.21), encoded by unknown gene and LALCM10_RS03155 and (LALCM10_RS04395 or LALCM10_RS03155). MetaNetX MNXR2704.
- L-glutamate [extracellular] + H+ [extracellular] <=> L-glutamate [cytoplasm] + H+ [cytoplasm]. L-glutamate transport via proton symport, reversible, encoded by LALCM10_RS03025. MetaNetX MNXR31615.
- ATP [cytoplasm] + Glycyl-L-asparagine [extracellular] + H2O [cytoplasm] => ADP [cytoplasm] + Glycyl-L-asparagine [cytoplasm] + H+ [cytoplasm] + phosphate [cytoplasm]. Glycyl-L-asparagine transport via ABC system, encoded by LALCM10_RS06745 or LALCM10_RS06735 or LALCM10_RS06740 or LALCM10_RS06725 or LALCM10_RS04465. MetaNetX MNXR66738.
- ATP [cytoplasm] + Glycyl-L-aspartate [extracellular] + H2O [cytoplasm] => ADP [cytoplasm] + Glycyl-L-aspartate [cytoplasm] + H+ [cytoplasm] + phosphate [cytoplasm]. Glycyl-L-aspartate transport via ABC system, encoded by LALCM10_RS06745 or LALCM10_RS06735 or LALCM10_RS06740 or LALCM10_RS06725 or LALCM10_RS04465. MetaNetX MNXR66732.
- ATP [cytoplasm] + glycine betaine [extracellular] + H2O [cytoplasm] => ADP [cytoplasm] + glycine betaine [cytoplasm] + H+ [cytoplasm] + phosphate [cytoplasm]. Glycine betaine transport via ABC system, encoded by LALCM10_RS00380 or LALCM10_RS00375. MetaNetX MNXR2744.
- glycine betaine [extracellular] + H+ [extracellular] <=> glycine betaine [cytoplasm] + H+ [cytoplasm]. Glycine betaine transport via proton symport, reversible, encoded by LALCM10_RS04025. MetaNetX MNXR2745.
- ATP [cytoplasm] + Gly-Cys [extracellular] + H2O [cytoplasm] => ADP [cytoplasm] + Gly-Cys [cytoplasm] + H+ [cytoplasm] + phosphate [cytoplasm]. Gly-Cys ABC transporter, encoded by LALCM10_RS06745 or LALCM10_RS06735 or LALCM10_RS06740 or LALCM10_RS04465 or LALCM10_RS06725. MetaNetX MNXR29608.
- Glycerol [cytoplasm] <=> Glycerol [extracellular]. Glycerol Transport via Channel, encoded by LALCM10_RS04620 or LALCM10_RS07500 or LALCM10_RS04980. MetaNetX MNXR100343.
- ATP [cytoplasm] + Glycyl-L-glutamine [extracellular] + H2O [cytoplasm] => ADP [cytoplasm] + Glycyl-L-glutamine [cytoplasm] + H+ [cytoplasm] + phosphate [cytoplasm]. Glycyl-L-glutamine transport via ABC system, encoded by LALCM10_RS06745 or LALCM10_RS06735 or LALCM10_RS06740 or LALCM10_RS04465 or LALCM10_RS06725. MetaNetX MNXR66739.
- ATP [cytoplasm] + Glycyl-L-glutamate [extracellular] + H2O [cytoplasm] => ADP [cytoplasm] + Glycyl-L-glutamate [cytoplasm] + H+ [cytoplasm] + phosphate [cytoplasm]. Glycyl-L-glutamate transport via ABC system, encoded by LALCM10_RS06745 or LALCM10_RS06735 or LALCM10_RS06740 or LALCM10_RS04465 or LALCM10_RS06725. MetaNetX MNXR66729.
- Glycylleucine [extracellular] + H+ [extracellular] => Glycylleucine [cytoplasm] + H+ [cytoplasm]. Transport of Glycylleucine by the Apical Pept1 Amino Acid Transporters, encoded by LALCM10_RS06745 or LALCM10_RS06735 or LALCM10_RS06740 or LALCM10_RS06725 or LALCM10_RS04465. MetaNetX MNXR100350.
- ATP [cytoplasm] + Glycyl-L-methionine [extracellular] + H2O [cytoplasm] => ADP [cytoplasm] + Glycyl-L-methionine [cytoplasm] + H+ [cytoplasm] + phosphate [cytoplasm]. Glycyl-L-methionine transport via ABC system, encoded by LALCM10_RS06745 or LALCM10_RS06735 or LALCM10_RS06740 or LALCM10_RS06725 or LALCM10_RS04465. MetaNetX MNXR66730.
- ATP [cytoplasm] + Glycylphenylalanine [extracellular] + H2O [cytoplasm] => ADP [cytoplasm] + Glycylphenylalanine [cytoplasm] + H+ [cytoplasm] + phosphate [cytoplasm]. Glycyl-L-phenylalanine transport via ABC system, encoded by LALCM10_RS06745 or LALCM10_RS06735 or LALCM10_RS06740 or LALCM10_RS04465 or LALCM10_RS06725. MetaNetX MNXR29610.
- ATP [cytoplasm] + Glycylproline [extracellular] + H2O [cytoplasm] => ADP [cytoplasm] + Glycylproline [cytoplasm] + H+ [cytoplasm] + phosphate [cytoplasm]. Glycyl-L-proline transport via ABC system, encoded by LALCM10_RS06745 or LALCM10_RS06735 or LALCM10_RS06740 or LALCM10_RS06725 or LALCM10_RS04465. MetaNetX MNXR27780.
- ATP [cytoplasm] + Glycyl-L-tyrosine [extracellular] + H2O [cytoplasm] => ADP [cytoplasm] + Glycyl-L-tyrosine [cytoplasm] + H+ [cytoplasm] + phosphate [cytoplasm]. Glycyl-L-tyrosine transport via ABC system, encoded by LALCM10_RS06745 or LALCM10_RS06735 or LALCM10_RS06740 or LALCM10_RS06725 or LALCM10_RS04465. MetaNetX MNXR29611.
- Glycine [extracellular] + H+ [extracellular] <=> Glycine [cytoplasm] + H+ [cytoplasm]. Glycine Reversible Transport via Proton Symport, encoded by LALCM10_RS04025 or LALCM10_RS07595. MetaNetX MNXR100368.
- H2O [extracellular] <=> H2O [cytoplasm]. H2O Transport via Diffusion, no gene assigned. MetaNetX MNXR98641.
- ATP [cytoplasm] + H2O [cytoplasm] + Protoheme [extracellular] => ADP [cytoplasm] + H+ [cytoplasm] + Protoheme [cytoplasm] + phosphate [cytoplasm]. Heme transport via ABC system (EC 3.6.3.41), no gene assigned. MetaNetX MNXR76153.
- ATP [cytoplasm] + H2O [cytoplasm] + Hg2+ [cytoplasm] => ADP [cytoplasm] + H+ [cytoplasm] + Hg2+ [extracellular] + phosphate [cytoplasm]. Mercury (Hg+2) ABC transporter, encoded by LALCM10_RS03780 or LALCM10_RS04505. MetaNetX MNXR2956.
- H+ [extracellular] + L-histidine [extracellular] <=> H+ [cytoplasm] + L-histidine [cytoplasm]. L-histidine reversible transport via proton symport, no gene assigned. MetaNetX MNXR2972.
- Hypoxanthine [extracellular] <=> Hypoxanthine [cytoplasm]. Hypoxanthine Transport, encoded by LALCM10_RS04910 or LALCM10_RS02590. MetaNetX MNXR100749.
- H+ [extracellular] + L-isoleucine [extracellular] <=> H+ [cytoplasm] + L-isoleucine [cytoplasm]. L-isoleucine reversible transport via proton symport, encoded by LALCM10_RS05730. MetaNetX MNXR3095.
- H+ [extracellular] + L-leucine [extracellular] <=> H+ [cytoplasm] + L-leucine [cytoplasm]. L-leucine reversible transport via proton symport, encoded by LALCM10_RS05730. MetaNetX MNXR3223.
- H+ [extracellular] + L-lysine [extracellular] <=> H+ [cytoplasm] + L-lysine [cytoplasm]. L-lysine reversible transport via proton symport, encoded by LALCM10_RS06695. MetaNetX MNXR3355.
- H+ [extracellular] + L-lactate [extracellular] <=> H+ [cytoplasm] + L-lactate [cytoplasm]. L-Lactate Reversible Transport via Proton Symport, no gene assigned. MetaNetX MNXR101277.
- Maltose [extracellular] + Phosphoenolpyruvate [cytoplasm] => Maltose 6-phosphate [cytoplasm] + Pyruvate [cytoplasm]. maltose transport via PEP:Pyr PTS, encoded by LALCM10_RS03455 and unknown genes. MetaNetX MNXR3404.
- ATP [cytoplasm] + H2O [cytoplasm] + mannotriose (beta-1,4) [extracellular] => ADP [cytoplasm] + H+ [cytoplasm] + mannotriose (beta-1,4) [cytoplasm] + phosphate [cytoplasm]. mannotriose transport via ABC transporter, no gene assigned.
- D-Mannose [extracellular] + Phosphoenolpyruvate [cytoplasm] => D-Mannose 6-phosphate [cytoplasm] + Pyruvate [cytoplasm]. D-mannose transport via PEP:Pyr PTS, encoded by LALCM10_RS06625 or (unknown gene and LALCM10_RS06615 and LALCM10_RS06615 and LALCM10_RS03455 and LALCM10_RS06620). MetaNetX MNXR3429.
- ATP [cytoplasm] + H2O [cytoplasm] + L-methionyl-L-alanine [extracellular] => ADP [cytoplasm] + H+ [cytoplasm] + L-methionyl-L-alanine [cytoplasm] + phosphate [cytoplasm]. L-methionyl-L-alanine transport via ABC system, encoded by LALCM10_RS06745 or LALCM10_RS06735 or LALCM10_RS06740 or LALCM10_RS06725 or LALCM10_RS04465. MetaNetX MNXR79907.
- ATP [cytoplasm] + H2O [cytoplasm] + D-Methionine [extracellular] => ADP [cytoplasm] + H+ [cytoplasm] + D-Methionine [cytoplasm] + phosphate [cytoplasm]. D-methionine transport via ABC system, encoded by LALCM10_RS02685 and unknown gene and LALCM10_RS02680. MetaNetX MNXR3489.
- ATP [cytoplasm] + H2O [cytoplasm] + L-Methionine Sulfoxide [extracellular] => ADP [cytoplasm] + H+ [cytoplasm] + L-Methionine Sulfoxide [cytoplasm] + phosphate [cytoplasm]. L-methionine S-oxide transport via ABC system, encoded by unknown gene and LALCM10_RS02685 and LALCM10_RS02680. MetaNetX MNXR3496.
- ATP [cytoplasm] + H2O [cytoplasm] + L-methionine-R-sulfoxide [extracellular] => ADP [cytoplasm] + H+ [cytoplasm] + L-methionine-R-sulfoxide [cytoplasm] + phosphate [cytoplasm]. L-methionine R-oxide transport via ABC system, encoded by unknown gene and LALCM10_RS02685 and LALCM10_RS02680. MetaNetX MNXR27805.
- ATP [cytoplasm] + H2O [cytoplasm] + L-methionine [extracellular] => ADP [cytoplasm] + H+ [cytoplasm] + L-methionine [cytoplasm] + phosphate [cytoplasm]. L-methionine transport via ABC system, encoded by LALCM10_RS02680 and unknown gene and LALCM10_RS02685. MetaNetX MNXR3503.
- Menaquinone 7 [extracellular] => Menaquinone 7 [cytoplasm]. Menaquinone secretion (menaquinone 7), no gene assigned. MetaNetX MNXR80882.
- D-Mannitol [extracellular] + Phosphoenolpyruvate [cytoplasm] => D-Mannitol 1-phosphate [cytoplasm] + Pyruvate [cytoplasm]. mannitol transport via PEP:Pyr PTS, encoded by unknown gene and LALCM10_RS03455 and unknown genes. MetaNetX MNXR38088.
- H+ [extracellular] + Mn2+ [extracellular] => H+ [cytoplasm] + Mn2+ [cytoplasm]. manganese transport in via proton symport, encoded by LALCM10_RS04690. MetaNetX MNXR69476.
- H+ [cytoplasm] + Nicotinate [cytoplasm] <=> H+ [extracellular] + Nicotinate [extracellular]. Nicotinic acid transport by proton symport reversible, no gene assigned.
- H+ [extracellular] + Sodium [cytoplasm] <=> H+ [cytoplasm] + Sodium [extracellular]. Sodium Proton Antiporter (H:Na Is 1:1), encoded by LALCM10_RS04440 or LALCM10_RS03100 or LALCM10_RS01785 or ((LALCM10_RS04440 or LALCM10_RS03100 or LALCM10_RS01785) and unknown gene). MetaNetX MNXR101803.
- Ammonium [extracellular] <=> Ammonium [cytoplasm]. Transport of Ammonium ion (EC 3.2.1.18), no gene assigned. MetaNetX MNXR82602.
- O2 [extracellular] => O2 [cytoplasm]. O2 transport in via diffusion, no gene assigned.
- H+ [extracellular] + octadecanoate (n-C18:0) [extracellular] => H+ [cytoplasm] + octadecanoate (n-C18:0) [cytoplasm]. Octadecanoate transport via proton symport, no gene assigned. MetaNetX MNXR3943.
- ATP [cytoplasm] + H2O [cytoplasm] + Lead [cytoplasm] => ADP [cytoplasm] + H+ [cytoplasm] + Lead [extracellular] + phosphate [cytoplasm]. Lead (Pb+2) ABC transporter, encoded by LALCM10_RS04505 or LALCM10_RS03780. MetaNetX MNXR94339.
- H+ [extracellular] + L-phenylalanine [extracellular] <=> H+ [cytoplasm] + L-phenylalanine [cytoplasm]. L-phenylalanine reversible transport via proton symport, no gene assigned. MetaNetX MNXR29122.
- ATP [cytoplasm] + H2O [cytoplasm] + phosphate [extracellular] => ADP [cytoplasm] + H+ [cytoplasm] + 2 phosphate [cytoplasm]. phosphate transport via ABC system (EC 3.6.3.27), encoded by (LALCM10_RS03395 or LALCM10_RS03400) and LALCM10_RS03410 and LALCM10_RS03405 and (LALCM10_RS03415 or LALCM10_RS04770). MetaNetX MNXR4293.
- ATP [cytoplasm] + H2O [cytoplasm] + (R)-Pantothenate [extracellular] => ADP [cytoplasm] + H+ [cytoplasm] + phosphate [cytoplasm] + (R)-Pantothenate [cytoplasm]. Pantothenate transport via ECF transporter, no gene assigned.
- L-proline [extracellular] <=> L-proline [cytoplasm]. Transport of Proline via Pat4, encoded by LALCM10_RS04670. MetaNetX MNXR4457.
- ATP [cytoplasm] + H2O [cytoplasm] + L-proline [extracellular] => ADP [cytoplasm] + H+ [cytoplasm] + phosphate [cytoplasm] + L-proline [cytoplasm]. L-proline transport via ABC system, encoded by LALCM10_RS00380 or LALCM10_RS00375. MetaNetX MNXR4453.
- H+ [extracellular] + L-proline [extracellular] => H+ [cytoplasm] + L-proline [cytoplasm]. L proline transport in via proton symport, encoded by LALCM10_RS04670.
- H+ [extracellular] + Putrescine [extracellular] => H+ [cytoplasm] + Putrescine [cytoplasm]. putrescine transport in via proton symport, no gene assigned. MetaNetX MNXR4520.
- H+ [extracellular] + Riboflavin [extracellular] <=> H+ [cytoplasm] + Riboflavin [cytoplasm]. riboflavin transport in via proton symport reversible, encoded by LALCM10_RS01570. MetaNetX MNXR4624.
- Phosphoenolpyruvate [cytoplasm] + Salicin [extracellular] => Pyruvate [cytoplasm] + Salicin 6-phosphate [cytoplasm]. salicin transport via PEP:Pyr PTS, encoded by (LALCM10_RS03825 or LALCM10_RS05145) and LALCM10_RS03455 and unknown gene and (LALCM10_RS05145 or LALCM10_RS03825) and (LALCM10_RS03825 or LALCM10_RS05145). MetaNetX MNXR55898.
- Phosphoenolpyruvate [cytoplasm] + D-glucitol [extracellular] => Pyruvate [cytoplasm] + D-Sorbitol 6-phosphate [cytoplasm]. D sorbitol transport via PEPPyr PTS, encoded by unknown genes and LALCM10_RS03455. MetaNetX MNXR4785.
- H+ [extracellular] + L-serine [extracellular] <=> H+ [cytoplasm] + L-serine [cytoplasm]. L-serine reversible transport via proton symport, encoded by LALCM10_RS07595. MetaNetX MNXR104352.
- ATP [cytoplasm] + H2O [cytoplasm] + Siroheme [extracellular] => ADP [cytoplasm] + H+ [cytoplasm] + phosphate [cytoplasm] + Siroheme [cytoplasm]. Siroheme transport via ABC system, no gene assigned.
- H+ [extracellular] + sulfate [extracellular] <=> H+ [cytoplasm] + sulfate [cytoplasm]. sulfate transport in via proton symport, encoded by LALCM10_RS04680. MetaNetX MNXR4870.
- ATP [cytoplasm] + H2O [cytoplasm] + Spermidine [extracellular] => ADP [cytoplasm] + H+ [cytoplasm] + phosphate [cytoplasm] + Spermidine [cytoplasm]. spermidine transport via ABC system (EC 3.6.3.31), no gene assigned. MetaNetX MNXR29075.
- ATP [cytoplasm] + H2O [cytoplasm] + Stachyose [extracellular] => ADP [cytoplasm] + H+ [cytoplasm] + phosphate [cytoplasm] + Stachyose [cytoplasm]. stachyose transport via ABC system (import), no gene assigned.
- H+ [extracellular] + Succinate [extracellular] <=> H+ [cytoplasm] + Succinate [cytoplasm]. succinate transport via proton symport, no gene assigned. MetaNetX MNXR4949.
- Phosphoenolpyruvate [cytoplasm] + Sucrose [extracellular] => Pyruvate [cytoplasm] + Sucrose 6-phosphate [cytoplasm]. sucrose transport via PEP:Pyr PTS (EC 2.7.1.69), encoded by LALCM10_RS03455 and unknown genes. MetaNetX MNXR4963.
- H+ [cytoplasm] + Thiamin [extracellular] <=> H+ [extracellular] + Thiamin [cytoplasm]. Thiamine Transport in via Proton Antiport, no gene assigned. MetaNetX MNXR104829.
- H+ [extracellular] + L-threonine [extracellular] <=> H+ [cytoplasm] + L-threonine [cytoplasm]. L-threonine reversible transport via proton symport, no gene assigned. MetaNetX MNXR5067.
- Phosphoenolpyruvate [cytoplasm] + Trehalose [extracellular] => Pyruvate [cytoplasm] + alpha,alpha-Trehalose 6-phosphate [cytoplasm]. trehalose transport via PEP:Pyr PTS (EC 2.7.1.69), encoded by unknown genes and LALCM10_RS03455 and unknown gene. MetaNetX MNXR5126.
- H+ [extracellular] + L-tryptophan [extracellular] <=> H+ [cytoplasm] + L-tryptophan [cytoplasm]. L-tryptophan reversible transport via proton symport, no gene assigned. MetaNetX MNXR5145.
- H+ [extracellular] + L-tyrosine [extracellular] <=> H+ [cytoplasm] + L-tyrosine [cytoplasm]. L-tyrosine reversible transport via proton symport, no gene assigned. MetaNetX MNXR5180.
- H+ [extracellular] + uracil [extracellular] => H+ [cytoplasm] + uracil [cytoplasm]. uracil transport in via proton symport, encoded by LALCM10_RS01335.
- H+ [extracellular] + L-valine [extracellular] <=> H+ [cytoplasm] + L-valine [cytoplasm]. L-valine reversible transport via proton symport, encoded by LALCM10_RS05730. MetaNetX MNXR5323.
- H+ [extracellular] + Xanthine [extracellular] => H+ [cytoplasm] + Xanthine [cytoplasm]. xanthine transport in via proton symport, encoded by LALCM10_RS04340.
- aldehydo-D-xylose [extracellular] <=> aldehydo-D-xylose [cytoplasm]. D-Xylose Reversible Transport, encoded by LALCM10_RS05055 or LALCM10_RS04700 or LALCM10_RS05120. MetaNetX MNXR105270.
- ATP [cytoplasm] + H2O [cytoplasm] + Zinc [extracellular] => ADP [cytoplasm] + H+ [cytoplasm] + phosphate [cytoplasm] + Zinc [cytoplasm]. zinc transport via ABC system (EC 3.6.3.5), encoded by LALCM10_RS06275 and LALCM10_RS06280 and LALCM10_RS06285. MetaNetX MNXR5385.
- L-glutamate [extracellular] + Sodium [extracellular] => L-glutamate [cytoplasm] + Sodium [cytoplasm]. Major Facilitator (Mfs) Tcdb:2.A.18.6.3, encoded by LALCM10_RS03025 or LALCM10_RS00220.
- Chloride [extracellular] <=> Chloride [cytoplasm]. Major Facilitator(MFS) TCDB:2.A.1.14.6, no gene assigned. MetaNetX MNXR1218.
- ATP [cytoplasm] + Cu2+ [extracellular] + H2O [cytoplasm] => ADP [cytoplasm] + Cu2+ [cytoplasm] + H+ [cytoplasm] + phosphate [cytoplasm]. Copper transport via ABC system (EC 3.6.3.4), encoded by LALCM10_RS04505 or LALCM10_RS03780. MetaNetX MNXR19990.
- ATP [cytoplasm] + Cu2+ [cytoplasm] + H2O [cytoplasm] => ADP [cytoplasm] + Cu2+ [extracellular] + H+ [cytoplasm] + phosphate [cytoplasm]. Copper export via ATPase (EC 3.6.3, 3.6.3.4), encoded by LALCM10_RS04505 or LALCM10_RS03780. MetaNetX MNXR19990.
- potassium [extracellular] <=> potassium [cytoplasm]. potassium transport via uniport reversible (facilitated diffusion), no gene assigned. MetaNetX MNXR3189.
- H+ [extracellular] + potassium [cytoplasm] => H+ [cytoplasm] + potassium [extracellular]. potassium proton antiporter irreversible, encoded by LALCM10_RS06135 or LALCM10_RS00630.
- ATP [cytoplasm] + H2O [cytoplasm] + magnesium [extracellular] => ADP [cytoplasm] + H+ [cytoplasm] + magnesium [cytoplasm] + phosphate [cytoplasm]. magnesium transport via ABC system (EC 3.6.3.2), no gene assigned. MetaNetX MNXR3513.
- magnesium [cytoplasm] <=> magnesium [extracellular]. magnesium transport in/out via permease (no H+), encoded by LALCM10_RS02440. MetaNetX MNXR3516.
- Ornithine [extracellular] <=> Ornithine [cytoplasm]. ornithine transport via diffusion (extracellular to periplasm), no gene assigned. MetaNetX MNXR102223.
- L-arginine [extracellular] + Ornithine [cytoplasm] <=> L-arginine [cytoplasm] + Ornithine [extracellular]. Y+Lat2 Utilized Transport, encoded by LALCM10_RS00260 or LALCM10_RS00245. MetaNetX MNXR30738.
- ATP [cytoplasm] + H2O [cytoplasm] + D-ribose [cytoplasm] => ADP [cytoplasm] + H+ [cytoplasm] + phosphate [cytoplasm] + D-ribose [extracellular]. D-ribose transport out via ABC system, encoded by unknown genes and LALCM10_RS05315 and unknown gene. MetaNetX MNXR69860.
- ATP [cytoplasm] + H2O [cytoplasm] + D-ribose [extracellular] => ADP [cytoplasm] + H+ [cytoplasm] + phosphate [cytoplasm] + D-ribose [cytoplasm]. D-ribose transport via ABC system (EC 3.6.3.17), encoded by unknown genes and LALCM10_RS05315. MetaNetX MNXR69860.